1-deoxy-D-xylulose 5-phosphate biosynthesis in Solidesulfovibrio carbinoliphilus subsp. oakridgensis

Class: Metabolic intermediate biosynthesis. Proteins placed by automatic annotation (unreviewed entries).

Sub-pathway: 1-deoxy-D-xylulose 5-phosphate from D-glyceraldehyde 3-phosphate and pyruvate
Step 1 of 1: 1-deoxy-D-xylulose-5-phosphate synthase (EC 2.2.1.7). Genes: dxs (DFW101_0545, G7QDQ6)
  D-glyceraldehyde 3-phosphate + pyruvate + H(+) = 1-deoxy-D-xylulose 5-phosphate + CO2 [RHEA:12605]
